Nucleotide Salvage Pathway in Pseudothermotoga lettingae TMO
Subsystem of EMBL GEMs Pseudothermotoga lettingae TMO, a genome-scale metabolic model of Pseudothermotoga lettingae TMO. It holds 78 reactions and 42 genes.
The model file names no subsystems; reactions are grouped by the subsystem or pathway that their identifiers have in BiGG, VMH, KEGG or MetaCyc, so a group may be only a fragment of its pathway.

- AMP + ATP <-> 2 ADP in the cytosol. Adenylate kinase (EC 2.7.4.3), encoded by WP_012002647.1.
- AMP + GTP <-> ADP + GDP in the cytosol. Adentylate kinase (GTP) (EC 2.7.4.4), encoded by WP_012003658.1.
- ATP -> CAMP + Diphosphate in the cytosol. Adenylate cyclase (EC 4.6.1.1), no gene assigned.
- CAMP + H2O -> AMP + H+ in the cytosol. 3',5'-cyclic-nucleotide phosphodiesterase (EC 3.1.4.53), encoded by WP_012003261.1.
- ATP + H+ + H2O -> ITP + Ammonium in the cytosol. ATP amine hydrolysis (spontaneous) (EC 3.5.4.18), spontaneous (no gene).
- H2O + ITP -> H+ + IDP + Phosphate in the cytosol. Nucleoside-triphosphatase (ITP) (EC 3.6.1.5), encoded by WP_028843677.1.
- H2O + ITP -> H+ + IMP + Diphosphate in the cytosol. Nucleoside triphosphate pyrophosphorylase (itp) (EC 3.6.1.8), encoded by WP_012003886.1.
- H2O + IMP -> Inosine + Phosphate in the cytosol. 5'-nucleotidase (IMP) (EC 3.1.3.5), encoded by WP_012002738.1 or WP_012002917.1.
- Inosine + Phosphate <-> Hypoxanthine + Alpha-D-Ribose 1-phosphate in the cytosol. Purine-nucleoside phosphorylase (Inosine) (EC 2.4.2.15), encoded by WP_012002766.1.
- Hypoxanthine + 5-Phospho-alpha-D-ribose 1-diphosphate -> IMP + Diphosphate in the cytosol. Hypoxanthine phosphoribosyltransferase (Hypoxanthine) (EC 2.4.2.8), encoded by WP_012002066.1.
- Adenosine + Phosphate <-> Adenine + Alpha-D-Ribose 1-phosphate in the cytosol. Purine-nucleoside phosphorylase (Adenosine) (EC 2.4.2.1), encoded by WP_012002766.1.
- Adenine + H+ + H2O -> Hypoxanthine + Ammonium in the cytosol. Adenine deaminase (EC 3.5.4.2), encoded by WP_012002264.1 or WP_012003377.1.
- Adenine + 5-Phospho-alpha-D-ribose 1-diphosphate -> AMP + Diphosphate in the cytosol. Adenine phosphoribosyltransferase (EC 2.4.2.8), encoded by WP_012003689.1.
- Deoxyadenosine + Phosphate <-> 2-Deoxy-D-ribose 1-phosphate + Adenine in the cytosol. Purine-nucleoside phosphorylase (Deoxyadenosine) (EC 2.4.2.1), encoded by WP_012002766.1.
- Deoxyguanosine + Phosphate <-> 2-Deoxy-D-ribose 1-phosphate + Guanine in the cytosol. Purine-nucleoside phosphorylase (Deoxyguanosine) (EC 2.4.2.4), encoded by WP_012002766.1.
- Phosphate + Thymidine <-> 2-Deoxy-D-ribose 1-phosphate + Thymine in the cytosol. Thymidine phosphorylase (EC 2.4.2.4), encoded by WP_012003035.1.
- Guanine + H+ + H2O -> Ammonium + Xanthine in the cytosol. Guanine deaminase (EC 3.5.4.3), encoded by WP_081430078.1.
- 5-Phospho-alpha-D-ribose 1-diphosphate + Xanthine -> Diphosphate + Xanthosine 5'-phosphate in the cytosol. Xanthine phosphoribosyltransferase (EC 2.4.2.8), encoded by WP_012002066.1.
- H2O + Xanthosine 5'-phosphate -> Phosphate + Xanthosine in the cytosol. 5'-nucleotidase (XMP) (EC 3.1.3.5), encoded by WP_012002738.1 or WP_012002917.1.
- Guanine + 5-Phospho-alpha-D-ribose 1-diphosphate -> GMP + Diphosphate in the cytosol. Guanine phosphoribosyltransferase (EC 2.4.2.8), encoded by WP_012003689.1.
- ATP + GMP <-> ADP + GDP in the cytosol. Guanylate kinase (GMP:ATP) (EC 2.7.4.8), encoded by WP_012003658.1.
- GMP + H2O -> Guanosine + Phosphate in the cytosol. 5'-nucleotidase (GMP) (EC 3.1.3.5), encoded by WP_012002738.1 or WP_012002917.1.
- Guanosine + Phosphate <-> Guanine + Alpha-D-Ribose 1-phosphate in the cytosol. Purine-nucleoside phosphorylase (Guanosine) (EC 2.4.2.15), encoded by WP_012002766.1.
- Phosphate + Uridine <-> Alpha-D-Ribose 1-phosphate + Uracil in the cytosol. Pyrimidine-nucleoside phosphorylase (uracil) (EC 2.4.2.3), encoded by WP_012003065.1.
- 5-Phospho-alpha-D-ribose 1-diphosphate + Uracil -> Diphosphate + UMP in the cytosol. Uracil phosphoribosyltransferase (EC 2.4.2.9), encoded by WP_012002172.1 or WP_012002496.1.
- H2O + UMP -> Phosphate + Uridine in the cytosol. 5'-nucleotidase (UMP) (EC 3.1.3.5), encoded by WP_012002738.1 or WP_012002917.1 or WP_012003675.1.
- ATP + Uridine -> ADP + H+ + UMP in the cytosol. Uridine kinase  ATPUridine (EC 2.7.1.48), encoded by WP_012002564.1 or WP_012003428.1.
- ATP + UMP <-> ADP + UDP in the cytosol. UMP kinase (EC 2.7.4.4), encoded by WP_012002863.1 or WP_012003679.1.
- GTP + Uridine -> GDP + H+ + UMP in the cytosol. Uridine kinase (GTP:Uridine) (EC 2.7.1.48), encoded by WP_012002564.1 or WP_012003428.1.
- Cytosine + H+ + H2O -> Ammonium + Uracil in the cytosol. Cytosine deaminase (EC 3.5.4.1), encoded by WP_081430078.1.
- ATP + CMP <-> ADP + CDP in the cytosol. Cytidylate kinase (CMP) (EC 2.7.4.25), encoded by WP_012002863.1 or WP_012003679.1.
- CDP + Reduced thioredoxin -> DCDP + H2O + Oxidized thioredoxin in the cytosol. Ribonucleoside-diphosphate reductase (CDP) (EC 1.17.4.1), encoded by WP_012002382.1.
- ATP + DCMP <-> ADP + DCDP in the cytosol. Cytidylate kinase (dCMP) (EC 2.7.4.25), encoded by WP_012002863.1 or WP_012003679.1.
- 2 GTP -> 2 Diphosphate + Cyclic diguanosine monophosphate in the cytosol. Diguanylate cyclase, encoded by WP_012002790.1 or WP_012002930.1 or WP_012002945.1 or WP_012003289.1 or WP_012003766.1 or WP_012003866.1 or WP_012003993.1 or WP_049753334.1 or WP_081430093.1.
- GTP + 2 H2O -> GMP + 2 H+ + 2 Phosphate in the cytosol. GTP diphosphohydrolase (EC 3.6.1.5), encoded by WP_012002736.1.
- GTP + H+ + H2O -> Ammonium + XTP in the cytosol. GTP amine hydrolysis (spontaneous), spontaneous (no gene).
- H2O + XTP -> H+ + Diphosphate + Xanthosine 5'-phosphate in the cytosol. Nucleoside triphosphate pyrophosphorylase (xtp) (EC 3.6.1.66), encoded by WP_012003886.1.
- H2O + 5-Phosphoguanylyl(3->5)guanosine -> 2 GMP + H+ in the cytosol. Linear diguanylate phosphodiesterase, no gene assigned.
- ATP + UDP <-> ADP + UTP in the cytosol. Nucleoside-diphosphate kinase (ATP:UDP) (EC 2.7.4.6), no gene assigned.
- H2O + UTP -> H+ + Diphosphate + UMP in the cytosol. Nucleoside triphosphate pyrophosphorylase (utp) (EC 3.6.1.8), encoded by WP_012002120.1.
- Reduced thioredoxin + UTP -> DUTP + H2O + Oxidized thioredoxin in the cytosol. Ribonucleoside triphosphate reductase  UTP (EC 1.17.4.2), encoded by WP_012002480.1.
- DUTP + H2O -> DUMP + H+ + Diphosphate in the cytosol. DUTP diphosphatase (EC 3.6.1.23), encoded by WP_012002120.1.
- DUMP + H2O -> Deoxyuridine + Phosphate in the cytosol. 5'-nucleotidase (dUMP) (EC 3.1.3.89), encoded by WP_012002738.1 or WP_012003675.1.
- ATP + Deoxyuridine -> ADP + DUMP + H+ in the cytosol. Deoxyuridine kinase (ATP:Deoxyuridine) (EC 2.7.1.21), encoded by WP_012003523.1.
- ATP + DUMP <-> ADP + DUDP in the cytosol. Uridylate kinase (dUMP) (EC 2.7.4.9), encoded by WP_012002863.1 or WP_012003679.1.
- ATP + H+ + Nicotinate D-ribonucleotide <-> Deamino-NAD+ + Diphosphate in the cytosol. Nicotinate-nucleotide adenylyltransferase (EC 2.7.7.18), encoded by WP_012002444.1.
- CMP + H2O -> Cytidine + Phosphate in the cytosol. 5'-nucleotidase (CMP) (EC 3.1.3.91), encoded by WP_012002738.1 or WP_012002917.1.
- Cytidine + H+ + H2O -> Ammonium + Uridine in the cytosol. Cytidine deaminase (EC 3.5.4.5), encoded by WP_012003320.1.
- ATP + Cytidine -> ADP + CMP + H+ in the cytosol. ATP:cytidine 5'-phosphotransferase (EC 2.7.1.48), encoded by WP_012003428.1.
- Cytidine + GTP -> CMP + GDP + H+ in the cytosol. Cytidine kinase (GTP) (EC 2.7.1.48), encoded by WP_012002564.1 or WP_012003428.1.
- AMP + H2O -> Adenosine + Phosphate in the cytosol. 5'-nucleotidase (AMP) (EC 3.1.3.5), encoded by WP_012002738.1 or WP_012002917.1.
- Adenosine + H+ + H2O -> Inosine + Ammonium in the cytosol. Adenosine deaminase (EC 3.5.4.4), encoded by WP_012002985.1.
- Adenosine + ATP -> ADP + AMP + H+ in the cytosol. Adenosine kinase (EC 2.7.1.74), encoded by WP_012004077.1.
- GTP + H2O -> GDP + H+ + Phosphate in the cytosol. Nucleoside-triphosphatase (GTP) (EC 3.6.5.6), encoded by WP_028843677.1.
- CTP + H2O -> CDP + H+ + Phosphate in the cytosol. Nucleoside-triphosphatase (CTP) (EC 3.6.1.5), encoded by WP_028843677.1.
- GTP + H2O -> GMP + H+ + Diphosphate in the cytosol. Nucleoside triphosphate pyrophosphorylase (gtp) (EC 3.6.1.8), encoded by WP_012002120.1.
- CTP + H2O -> CMP + H+ + Diphosphate in the cytosol. Nucleoside triphosphate pyrophosphorylase (ctp) (EC 3.6.1.8), encoded by WP_012002120.1.
- ATP + H2O -> AMP + H+ + Diphosphate in the cytosol. Nucleoside triphosphate pyrophosphorylase (atp) (EC 3.6.1.8), encoded by WP_012002120.1.
- ADP + Reduced thioredoxin -> DADP + H2O + Oxidized thioredoxin in the cytosol. Ribonucleoside-diphosphate reductase (ADP) (EC 1.17.4.1), encoded by WP_012002382.1.
- ATP + DAMP <-> ADP + DADP in the cytosol. Deoxyadenylate kinase (EC 2.7.4.3), encoded by WP_012003744.1.
- GDP + Reduced thioredoxin -> DGDP + H2O + Oxidized thioredoxin in the cytosol. Ribonucleoside-diphosphate reductase (GDP) (EC 1.17.4.1), encoded by WP_012002382.1.
- ATP + DGDP <-> ADP + DGTP in the cytosol. Nucleoside-diphosphate kinase (ATP:dGDP) (EC 2.7.4.6), no gene assigned.
- DGTP + H2O -> DGMP + H+ + Diphosphate in the cytosol. Nucleoside triphosphate pyrophosphorylase (dgtp) (EC 3.6.1.19), encoded by WP_012002120.1.
- DGMP + H2O -> Deoxyguanosine + Phosphate in the cytosol. 5'-nucleotidase (dGMP) (EC 3.1.3.89), encoded by WP_012002738.1.
- Reduced thioredoxin + UDP -> DUDP + H2O + Oxidized thioredoxin in the cytosol. Ribonucleoside-diphosphate reductase (UDP) (EC 1.17.4.1), encoded by WP_012002382.1.
- ATP + Reduced thioredoxin -> DATP + H2O + Oxidized thioredoxin in the cytosol. Ribonucleoside triphosphate reductase  ATP (EC 1.17.4.2), encoded by WP_012002480.1.
- DATP + H2O -> DAMP + H+ + Diphosphate in the cytosol. Nucleoside triphosphate pyrophosphorylase (datp) (EC 3.6.1.19), encoded by WP_012002120.1.
- DAMP + H2O -> Deoxyadenosine + Phosphate in the cytosol. 5'-nucleotidase (dAMP) (EC 3.1.3.89), encoded by WP_012002738.1.
- GTP + Reduced thioredoxin -> DGTP + H2O + Oxidized thioredoxin in the cytosol. Ribonucleoside triphosphate reductase  GTP (EC 1.17.4.2), encoded by WP_012002480.1.
- CTP + Reduced thioredoxin -> DCTP + H2O + Oxidized thioredoxin in the cytosol. Ribonucleoside triphosphate reductase  CTP (EC 1.17.4.2), encoded by WP_012002480.1.
- DCTP + H2O -> DCMP + H+ + Diphosphate in the cytosol. Nucleoside triphosphate pyrophosphorylase (dctp) (EC 3.6.1.65), encoded by WP_012002120.1.
- DCMP + H2O -> Deoxycytidine + Phosphate in the cytosol. 5'-nucleotidase (dCMP) (EC 3.1.3.89), encoded by WP_012002738.1.
- Deoxycytidine + H+ + H2O -> Deoxyuridine + Ammonium in the cytosol. Deoxycytidine deaminase (EC 3.5.4.5), encoded by WP_012003320.1.
- ATP + DTMP <-> ADP + DTDP in the cytosol. DTMP kinase (EC 2.7.4.9), encoded by WP_012002512.1.
- ATP + DTDP <-> ADP + DTTP in the cytosol. Nucleoside-diphosphate kinase (ATP:dTDP) (EC 2.7.4.6), no gene assigned.
- DTTP + H2O -> DTMP + H+ + Diphosphate in the cytosol. Nucleoside triphosphate pyrophosphorylase (dttp) (EC 3.6.1.19), encoded by WP_012002120.1.
- DTMP + H2O -> Phosphate + Thymidine in the cytosol. 5'-nucleotidase (dTMP) (EC 3.1.3.89), encoded by WP_012002738.1 or WP_012003675.1.
- ATP + Thymidine -> ADP + DTMP + H+ in the cytosol. Thymidine kinase (ATP:thymidine) (EC 2.7.1.21), encoded by WP_012003523.1.

Genes: WP_012002985.1, WP_012002264.1, WP_012003377.1, WP_012002647.1, WP_012003658.1, WP_012004077.1, WP_012003689.1, WP_081430078.1, WP_012003320.1, WP_012003428.1, WP_012002564.1, WP_012002863.1, WP_012003679.1, WP_012003744.1, WP_012002790.1, WP_012002930.1, WP_012002945.1, WP_012003289.1, WP_012003766.1, WP_012003866.1, WP_012003993.1, WP_049753334.1, WP_081430093.1, WP_012002512.1, WP_012003523.1, WP_012002120.1, WP_012002736.1, WP_012002066.1, WP_012002444.1, WP_012002738.1, WP_012003675.1, WP_012002917.1, WP_028843677.1, WP_012003886.1, WP_012003261.1, WP_012002766.1, WP_012003065.1, WP_012002382.1, WP_012002480.1, WP_012003035.1, WP_012002172.1, WP_012002496.1